A KEGG organism pathway
Organism: Petaurus breviceps papuanus (sugar glider) (Eukaryotes > Animals > Mammals > other Metatheria)
Derived from the reference map by orthology, which does not show that the pathway is active here.

Interactions and regulation (reference wiring, genes placed by orthology)
* Key: -> activation, -| inhibition, => induced expression, =| repressed expression, --- binding, -+- dissociation, ..> indirect effect, -/- lost interaction, ... state change.
* GSK3B -/- CTNNB1
* CTNNB1 -> TCF7 group (TCF7, TCF7L1, TCF7L2, LEF1)
* TCF7 group => MYC; CCND1
* PIK3CB group (PIK3CB, PIK3CD, PIK3CA, PIK3R2, PIK3R1, 138165020 [PIK3R1_2_3], 138165383 [PIK3R1_2_3]) -> AKT3/AKT2/AKT1
* AKT3/AKT2/AKT1 phosphorylates GSK3B, BAD and CASP9
* BRAF/RAF1 phosphorylates MAP2K1/MAP2K2
* MAP2K1/MAP2K2 phosphorylates MAPK3/MAPK1
* MAPK3/MAPK1 phosphorylates FOS and MYC
* MYC => CCND1
* FOS => CCND1
* the complex of TGFBR1 + TGFBR2 -/- SMAD2/SMAD3
* SMAD2/SMAD3 --- SMAD4
* CASP3/138167367 [CASP3] -> DCC/138173606 [DCC]
* DCC/138173606 [DCC] -/- the complex of CASP9 + APPL1
* the complex of CASP9 + APPL1 -/- CASP3/138167367 [CASP3]
* RALGDS -> RALA/RALB/138169898 [RALA]
* RALA/RALB/138169898 [RALA] -> RAC1 group (RAC1, RAC2, RAC3, RHOA, 138169606 [RHOA])
* RAC1 group -> MAPK8/MAPK9/MAPK10
* BAX -| BCL2
* EGF -> EGFR
* EGFR -> GRB2
* EGFR -> PIK3CB group (indirect effect)
* GRB2 -> SOS2/SOS1
* SOS2/SOS1 -> NRAS
* NRAS -> BRAF/RAF1
* BRAF/RAF1 -> MAP2K1/MAP2K2 (phosphorylation)
* MAP2K1/MAP2K2 -> MAPK3/MAPK1 (phosphorylation)
* PIK3CB group -> Phosphatidylinositol-3,4,5-trisphosphate
* Phosphatidylinositol-3,4,5-trisphosphate -> AKT3/AKT2/AKT1
* AKT3/AKT2/AKT1 -> MTOR
* MTOR -> RPS6KB1/138161665 [RPS6KB]/138161684 [RPS6KB]
* BCL2L11 -| BCL2
* BAD -| BCL2
* BBC3 -| BCL2
* TP53 -/- CDKN1A; GADD45B group (GADD45B, GADD45G, GADD45A, 138164875 [GADD45]); BAX; BAK1; DDB2; POLK
* TGFA -> EGFR
* EREG -> EGFR
* AREG -> EGFR

Genes
* PIK3CB (138142833): phosphatidylinositol-4,5-bisphosphate 3-kinase catalytic subunit alpha/beta/delta [K00922; EC 2.7.1.153]
* PIK3CD (138154225): phosphatidylinositol-4,5-bisphosphate 3-kinase catalytic subunit alpha/beta/delta [K00922; EC 2.7.1.153]
* PIK3CA (138174464): phosphatidylinositol-4,5-bisphosphate 3-kinase catalytic subunit alpha/beta/delta [K00922; EC 2.7.1.153]
* APC (138161023): adenomatosis polyposis coli protein [K02085]
* APC2 (138172295): adenomatosis polyposis coli protein [K02085]
* CTNNB1 (138161591): catenin beta 1 [K02105]
* AXIN1 (138176878): axin 1 [K02157]
* BAD (138144806): Bcl-2-antagonist of cell death [K02158]
* BAX (138173347): apoptosis regulator BAX [K02159]
* BCL2 (138170732): apoptosis regulator Bcl-2 [K02161]
* CASP3 (138167346): caspase 3 [K02187; EC 3.4.22.56]
* 138167367: caspase 3 [K02187; EC 3.4.22.56]
* TCF7 (138164215): transcription factor 7 [K02620]
* PIK3R2 (138143450): phosphoinositide-3-kinase regulatory subunit alpha/beta/delta [K02649]
* 138165020: phosphoinositide-3-kinase regulatory subunit alpha/beta/delta [K02649]
* 138165383: phosphoinositide-3-kinase regulatory subunit alpha/beta/delta [K02649]
* PIK3R1 (138167502): phosphoinositide-3-kinase regulatory subunit alpha/beta/delta [K02649]
* GSK3B (138147461): (RefSeq) glycogen synthase kinase-3 beta isoform X1 [K03083; EC 2.7.11.26]
* SOS2 (138156847): son of sevenless [K03099]
* SOS1 (138177423): son of sevenless [K03099]
* POLK (138167411): DNA polymerase kappa [K03511; EC 2.7.7.7]
* EGF (138170775): epidermal growth factor [K04357]
* EGFR (138157940): (RefSeq) epidermal growth factor receptor [K04361; EC 2.7.10.1]
* GRB2 (138152519): growth factor receptor-bound protein 2 [K04364]
* BRAF (138160673): (RefSeq) serine\/threonine-protein kinase B-raf isoform X1 [K04365; EC 2.7.11.1]
* RAF1 (138158036): (RefSeq) RAF proto-oncogene serine\/threonine-protein kinase [K04366; EC 2.7.11.1]
* MAP2K1 (138169106): (RefSeq) dual specificity mitogen-activated protein kinase kinase 1 isoform X1 [K04368; EC 2.7.12.2]
* MAP2K2 (138160244): (RefSeq) dual specificity mitogen-activated protein kinase kinase 2 isoform X1 [K04369; EC 2.7.12.2]
* MAPK3 (138142603): (RefSeq) mitogen-activated protein kinase 3 isoform X1 [K04371; EC 2.7.11.24]
* MAPK1 (138171419): (RefSeq) mitogen-activated protein kinase 1 [K04371; EC 2.7.11.24]
* MYC (138156088): Myc proto-oncogene protein [K04377]
* FOS (138164434): proto-oncogene protein c-fos [K04379]
* AXIN2 (138152608): axin 2 [K04385]
* TGFBR2 (138161713): (RefSeq) TGF-beta receptor type-2 [K04388; EC 2.7.11.30]
* RAC1 (138158739): Ras-related C3 botulinum toxin substrate 1 [K04392]
* CASP9 (138154236): caspase 9 [K04399; EC 3.4.22.62]
* GADD45B (138152857): growth arrest and DNA-damage-inducible protein [K04402]
* GADD45G (138161273): growth arrest and DNA-damage-inducible protein [K04402]
* 138164875: growth arrest and DNA-damage-inducible protein [K04402]
* GADD45A (138165249): growth arrest and DNA-damage-inducible protein [K04402]
* MAPK8 (138145585): (RefSeq) mitogen-activated protein kinase 8 isoform X1 [K04440; EC 2.7.11.24]
* MAPK9 (138153422): (RefSeq) mitogen-activated protein kinase 9 isoform X1 [K04440; EC 2.7.11.24]
* MAPK10 (138165197): (RefSeq) mitogen-activated protein kinase 10 isoform X1 [K04440; EC 2.7.11.24]
* TP53 (138173979): tumor protein p53 [K04451]
* AKT3 (138143237): (RefSeq) RAC-gamma serine\/threonine-protein kinase [K04456; EC 2.7.11.1]
* AKT2 (138154252): (RefSeq) RAC-beta serine\/threonine-protein kinase [K04456; EC 2.7.11.1]
* AKT1 (138173755): (RefSeq) RAC-alpha serine\/threonine-protein kinase isoform X1 [K04456; EC 2.7.11.1]
* TCF7L1 (138144487): transcription factor 7-like 1 [K04490]
* TCF7L2 (138169488): transcription factor 7-like 2 [K04491]
* LEF1 (138166424): lymphoid enhancer-binding factor 1 [K04492]
* SMAD2 (138174390): mothers against decapentaplegic homolog 2 [K04500]
* SMAD4 (138173929): mothers against decapentaplegic homolog 4 [K04501]
* CCND1 (138144947): G1/S-specific cyclin-D1 [K04503]
* RHOA (138167109): Ras homolog gene family, member A [K04513]
* 138169606: Ras homolog gene family, member A [K04513]
* TGFBR1 (138175346): (RefSeq) TGF-beta receptor type-1 isoform X1 [K04674; EC 2.7.11.30]
* RPS6KB1 (138153771): (RefSeq) ribosomal protein S6 kinase beta-1 isoform X1 [K04688; EC 2.7.11.1]
* 138161665: ribosomal protein S6 kinase beta-2 [K04688; EC 2.7.11.1]
* 138161684: ribosomal protein S6 kinase beta-2 [K04688; EC 2.7.11.1]
* CDKN1A (138150135): cyclin-dependent kinase inhibitor 1A [K06625]
* DCC (138172340): deleted in colorectal carcinoma [K06765]
* 138173606: deleted in colorectal carcinoma [K06765]
* MTOR (138154328): (RefSeq) serine\/threonine-protein kinase mTOR [K07203; EC 2.7.11.1]
* NRAS (138162824): GTPase NRas [K07828]
* RALA (138158257): Ras-related protein Ral-A [K07834]
* 138169898: Ras-related protein Ral-A [K07834]
* RALB (138145259): Ras-related protein Ral-B [K07835]
* RAC2 (138156648): Ras-related C3 botulinum toxin substrate 2 [K07860]
* RAC3 (138142914): Ras-related C3 botulinum toxin substrate 3 [K07861]
* RALGDS (138147084): ral guanine nucleotide dissociation stimulator [K08732]
* APPL1 (138158188): DCC-interacting protein 13 alpha [K08733]
* MLH1 (138158213): DNA mismatch repair protein MLH1 [K08734]
* MSH2 (138148812): DNA mismatch repair protein MSH2 [K08735]
* MSH3 (138158795): DNA mismatch repair protein MSH3 [K08736]
* MSH6 (138148816): DNA mismatch repair protein MSH6 [K08737]
* 138146538: cytochrome c-like [K08738]
* TGFA (138146801): transforming growth factor, alpha [K08774]
* AREG (138164201): amphiregulin [K09782]
* EREG (138169072): epiregulin [K09784]
* BBC3 (138161986): Bcl-2-binding component 3 [K10132]
* DDB2 (138163891): DNA damage-binding protein 2 [K10140]
* TGFB1 (138153908): transforming growth factor beta-1 [K13375]
* TGFB2 (138144641): transforming growth factor beta-2 [K13376]
* TGFB3 (138164261): transforming growth factor beta-3 [K13377]
* BAK1 (138150067): Bcl-2 homologous antagonist/killer [K14021]
* BCL2L11 (138151966): Bcl-2-like protein 11 [K16341]
* SMAD3 (138169096): mothers against decapentaplegic homolog 3 [K23605]

Name of this pathway: Colorectal cancer - Petaurus breviceps papuanus (sugar glider)
KEGG pathway pbrv05210
Class: Human Diseases > Cancer: specific types

Colorectal cancer (CRC) is the second largest cause of cancer-related deaths in Western countries. CRC arises from the colorectal epithelium as a result of the accumulation of genetic alterations in defined oncogenes and tumour suppressor genes (TSG). Two major mechanisms of genomic instability have been identified in sporadic CRC progression. The first, known as chromosomal instability (CIN), results from a series of genetic changes that involve the activation of oncogenes such as K-ras and inactivation of TSG such as p53, DCC/Smad4, and APC. The second, known as microsatellite instability (MSI), results from inactivation of the DNA mismatch repair genes MLH1 and/or MSH2 by hypermethylation of their promoter, and secondary mutation of genes with coding microsatellites, such as transforming growth factor receptor II (TGF-RII) and BAX. Hereditary syndromes have germline mutations in specific genes (mutation in the tumour suppressor gene APC on chromosome 5q in FAP, mutated DNA mismatch repair genes in HNPCC).
